Adenosylcobalamin Salvage from Cobinamide (SMP0456508, PW474887)

Organism: Raoultella planticola
Category: Metabolite Pathway / Metabolic
Propagated by homology from SMP0001898

Summary
Cobinamide is incorporated from the extracellular space through a transport system into the cytosol. Once inside the cytosol, cobinamide interacts with ATP through a cobinamide adenosyl transferase resulting in the release of a triphosphate and an adenosylcobinamide. The latter compound is then phosphorylated through an ATP-dependent cobinamide kinase resulting in the release of ADP, a hydrogen ion and adenosyl-cobinamide phosphate. This last compound then interacts with GTP and a hydrogen ion through a cobinamide-P guanylyltransferase resulting in the release of a pyrophosphate and an adenosylcobinamide-GDP. A dimethylbenzimidazole interacts with a nicotinate D-ribonucleotide through a nicotinate-nucleotide dimethylbenzumidazole phosphoribosyltransferase resulting in the release of a nicotinate, a hydrogen ion and an alpha-ribazole 5' phosphate. The adenosylcobinamide-GDP and the alpha-ribazole 5' phosphate interact together through a cobalamin 5' phosphate synthase resulting in the release of a hydrogen ion, a GMP and Adenosylcobalamin 5'-phosphate. The latter compound then interacts with a water molecule through an adenosylcbalamin 5' phosphate phosphatase resulting in the release of a phosphate and a coenzyme B12. Likewise a cobalamin molecule can interact with ATP through a cobalamin adenosyltransferase resulting in the release of a triphosphate and a coenzyme B12

Proteins
ABC transporter; Vitamin B12 import ATP-binding protein BtuD; Biopolymer transport protein exbD; Vitamin B12-binding protein

Genes in the diagram
I8Y23_002478, btuD, exbD, btuR, btuF

Compounds and other labels in the diagram
ABC Transporter; Adenosine diphosphate; Adenosine triphosphate; adenosylcobalamin 5'-phosphate; Adenosyl cobinamide; Adenosylcobinamide-GDP; Adenosyl cobinamide phosphate; Cobalamin; Cobinamide; coenzyme B12; Cyanocobalamin; Dimethylbenzimidazole; Guanosine triphosphate; Hemin; Hydrogen Ion; N1-(5-Phospho-a-D-ribosyl)-5,6-dimethylbenzimidazole; nicotinate β-D-ribonucleotide; Nicotinic acid; Phosphate; Pyrophosphate; Triphosphate; Water